Glycerophospholipid metabolism in Photorhabdus hindustanensis

Class: Membrane lipid metabolism. Proteins placed by automatic annotation (unreviewed entries).

Member: glycerol-3-phosphate dehydrogenase [NAD(P)(+)] (EC 1.1.1.94); glycerol-3-phosphate dehydrogenase (NAD(+)) (EC 1.1.1.8). Genes: gpsA (C6H66_02545, A0A2S8Q882)
  sn-glycerol 3-phosphate + NAD(+) = dihydroxyacetone phosphate + NADH + H(+) [RHEA:11092]
  sn-glycerol 3-phosphate + NADP(+) = dihydroxyacetone phosphate + NADPH + H(+) [RHEA:11096]
